UDP-N-acetyl-alpha-D-glucosamine biosynthesis in Micromonospora carbonacea

Class: Nucleotide-sugar biosynthesis. Proteins placed by automatic annotation (unreviewed entries).

Sub-pathway: UDP-N-acetyl-alpha-D-glucosamine from N-acetyl-alpha-D-glucosamine 1-phosphate
Step 1 of 1: UDP-N-acetylglucosamine diphosphorylase (EC 2.7.7.23); glucosamine-1-phosphate N-acetyltransferase (EC 2.3.1.157). Genes: glmU (GA0070563_112360, A0A1C5AG57)
  N-acetyl-alpha-D-glucosamine 1-phosphate + UTP + H(+) = UDP-N-acetyl-alpha-D-glucosamine + diphosphate [RHEA:13509]
  alpha-D-glucosamine 1-phosphate + acetyl-CoA = N-acetyl-alpha-D-glucosamine 1-phosphate + CoA + H(+) [RHEA:13725]
